Organism: Paraliobacillus ryukyuensis. Proteins placed by automatic annotation (unreviewed entries).

Sub-pathway: L-leucine from 3-methyl-2-oxobutanoate
Step 1 of 4: 2-isopropylmalate synthase (EC 2.3.3.13). Genes: leuA (DES48_11027, A0A366DWQ6)
  3-methyl-2-oxobutanoate + acetyl-CoA + H2O = (2S)-2-isopropylmalate + CoA + H(+) [RHEA:21524]
Step 2 of 4: 3-isopropylmalate dehydratase (EC 4.2.1.33). Genes: leuC (DES48_11029, A0A366DWT4), leuD (DES48_11030, A0A366DZ49)
  (2R,3S)-3-isopropylmalate = (2S)-2-isopropylmalate [RHEA:32287]
Step 3 of 4: 3-isopropylmalate dehydrogenase (EC 1.1.1.85). Genes: leuB (DES48_11028, A0A366DWW1)
  (2R,3S)-3-isopropylmalate + NAD(+) = 4-methyl-2-oxopentanoate + CO2 + NADH [RHEA:32271]
Step 4 of 4: branched-chain-amino-acid transaminase (EC 2.6.1.42). Genes: DES48_101400 (A0A366EGX9)
  L-leucine + 2-oxoglutarate = 4-methyl-2-oxopentanoate + L-glutamate [RHEA:18321]
  L-isoleucine + 2-oxoglutarate = (S)-3-methyl-2-oxopentanoate + L-glutamate [RHEA:24801]
  L-valine + 2-oxoglutarate = 3-methyl-2-oxobutanoate + L-glutamate [RHEA:24813]

Pathway: L-leucine biosynthesis (amino-acid biosynthesis) in Paraliobacillus ryukyuensis.
